MapMan bin: Cellular respiration > glycolysis
Species: Anthoceros agrestis
Database: MapMan bin assignment (PLAZA 5.0)
Identifier: 2.1
Parent bin: Cellular respiration
Child terms with annotated genes: Cellular respiration > glycolysis > cytosolic glycolysis (12); Cellular respiration > glycolysis > methylglyoxal degradation (5)

Cellular respiration > glycolysis > cytosolic glycolysis (12):
AagrBONN_evm.TU.Sc2ySwM_117.1579, AagrBONN_evm.TU.Sc2ySwM_117.2726, AagrBONN_evm.TU.Sc2ySwM_117.2752, AagrBONN_evm.TU.Sc2ySwM_117.2753, AagrBONN_evm.TU.Sc2ySwM_117.3521, AagrBONN_evm.TU.Sc2ySwM_117.3699, AagrBONN_evm.TU.Sc2ySwM_228.1444, AagrBONN_evm.TU.Sc2ySwM_228.4246, AagrBONN_evm.TU.Sc2ySwM_228.4948, AagrBONN_evm.TU.Sc2ySwM_228.5184, AagrBONN_evm.TU.Sc2ySwM_368.1067, AagrBONN_evm.TU.Sc2ySwM_368.3399

Cellular respiration > glycolysis > methylglyoxal degradation (5):
- AagrBONN_evm.TU.Sc2ySwM_362.503
- AagrBONN_evm.TU.Sc2ySwM_344.1644
- AagrBONN_evm.TU.Sc2ySwM_228.4653
- AagrBONN_evm.TU.Sc2ySwM_344.1580
- AagrBONN_evm.TU.Sc2ySwM_117.1384
